DTDP-L-rhamnose biosynthesis in Orenia marismortui

Class: Carbohydrate biosynthesis. Proteins placed by automatic annotation (unreviewed entries).

Member: dTDP-4-dehydrorhamnose 3,5-epimerase (EC 5.1.3.13). Genes: C7959_10767 (A0A4R8H5B7), C7959_10266 (A0A4R8HHP2)
  dTDP-4-dehydro-6-deoxy-alpha-D-glucose = dTDP-4-dehydro-beta-L-rhamnose [RHEA:16969]
Other members. Genes: C7959_10765 (A0A4R8H011), C7959_10268 (A0A4R8HFQ6)
